Biotin biosynthesis II

Organism: Triticum dicoccoides
Source: Plant Reactome R-TDI-1119610; GO: biotin biosynthetic process (GO:0009102)

Inferred computationally, by protein orthology, from the curated rice pathway; names of forms and residue numbers follow that pathway's proteins.

Part of: Cofactor biosyntheses

Steps in order:

Reaction 1: 8-amino-7-oxononanoate synthase
pimeloyl-CoA + L-Ala -> 7-keto-8-aminopelargonate + CO2 + CoA-SH
Takes place in: cytosol
Catalysed by: 8-amino-7-oxononanoate synthase, 8-amino-7-oxononanoate synthase activity (EC 2.3.1.47)
Where:
  L-Ala = L-alanine zwitterion
  7-keto-8-aminopelargonate = 8-amino-7-oxononanoic acid
  CoA-SH = coenzyme A(4-)
  8-amino-7-oxononanoate synthase = any of Homologues of Threonine aldolase, Homologues of serine palmitoyltransferase 2 (LOC_OS01G70370.1)
  Homologues of Threonine aldolase = any of LOC119365316, TRIDC4BG059020, LOC119365006, LOC119294206, TRIDC5AG074230, TRIDC5AG074090, LOC119355862, TRIDC2AG059970
  Homologues of serine palmitoyltransferase 2 (LOC_OS01G70370.1) = any of TRIDC3AG071800, LOC119278265, LOC119270201
Followed by: step 2

Reaction 2: adenosylmethionine--8-amino-7-oxononanoate aminotransferase
7-keto-8-aminopelargonate + AdoMet -> S-adenosyl-4-methylthio-2-oxobutanoate + 7,8-diaminopelargonate
Takes place in: cytosol
Catalysed by: adenosylmethionine--8-amino-7-oxononanoate transaminase, S-adenosyl-L-methionine:8-amino-7-oxononanoate transaminase activity (EC 2.6.1.62)
Where:
  AdoMet = S-adenosyl-L-methionine zwitterion
  S-adenosyl-4-methylthio-2-oxobutanoate = S-adenosyl-4-methylthio-2-oxobutanoic acid
  7,8-diaminopelargonate = 7,8-diaminononanoic acid
  adenosylmethionine--8-amino-7-oxononanoate transaminase = any of Homologues of aminotransferase (LOC_OS08G10510.1), Homologues of aminotransferase (LOC_OS05G39770.1), Homologues of aminotransferase (LOC_OS03G21960.1), Homologues of aminotransferase (LOC_OS03G44150), Homologues of aminotransferase (LOC_OS08G14770.1)
  Homologues of aminotransferase (LOC_OS08G10510.1) = any of LOC119330264, TRIDC7BG040470
  Homologues of aminotransferase (LOC_OS05G39770.1) = any of LOC119283776, TRIDC1BG050240
  Homologues of aminotransferase (LOC_OS03G21960.1) = any of LOC119296203, TRIDC4AG019180
  Homologues of aminotransferase (LOC_OS03G44150) = any of TRIDC5AG054810, LOC119311693
  Homologues of aminotransferase (LOC_OS08G14770.1) = any of LOC119323887, LOC119316400

Reaction 3: biotin synthase
a sulfurated sulfur donor + a sulfur donor + dethiobiotin -> an unsulfurated sulfur acceptor + 9-mercaptodethiobiotin
Takes place in: cytosol
Catalysed by: Homologues of biotin synthase (LOC_OS08G42730.1), biotin synthase activity (EC 2.8.1.6)
Where:
  Homologues of biotin synthase (LOC_OS08G42730.1) = any of LOC119329489, LOC119337192
Followed by: step 4

Reaction 4: biotin synthase
9-mercaptodethiobiotin -> Btn
Takes place in: cytosol
Catalysed by: Homologues of biotin synthase (LOC_OS08G42730.1), biotin synthase activity (EC 2.8.1.6)
Where:
  Btn = biotin

Genes (23): LOC119270201, LOC119278265, LOC119283776, LOC119294206, LOC119296203, LOC119311693, LOC119316400, LOC119323887, LOC119329489, LOC119330264, LOC119337192, LOC119355862, LOC119365006, LOC119365316, TRIDC1BG050240, TRIDC2AG059970, TRIDC3AG071800, TRIDC4AG019180, TRIDC4BG059020, TRIDC5AG054810, TRIDC5AG074090, TRIDC5AG074230, TRIDC7BG040470